L-valine biosynthesis in Thiohalorhabdus denitrificans

Class: Amino-acid biosynthesis. Proteins placed by automatic annotation (unreviewed entries).

Sub-pathway: L-valine from pyruvate
Step 1 of 4: acetolactate synthase (EC 2.2.1.6). Genes: SAMN05661077_2649 (A0A0P9CMW2), SAMN05661077_2648 (A0A0P9EDL3)
  2 pyruvate + H(+) = (2S)-2-acetolactate + CO2 [RHEA:25249]
Step 2 of 4: ketol-acid reductoisomerase (NADP(+)) (EC 1.1.1.86); ketol-acid reductoisomerase [NAD(P)(+)] (EC 1.1.1.383). Genes: ilvC (SAMN05661077_2650, A0A0P9C5T7)
  (2R)-2,3-dihydroxy-3-methylbutanoate + NADP(+) = (2S)-2-acetolactate + NADPH + H(+) [RHEA:22068]
  (2R,3R)-2,3-dihydroxy-3-methylpentanoate + NADP(+) = (S)-2-ethyl-2-hydroxy-3-oxobutanoate + NADPH + H(+) [RHEA:13493]
Step 3 of 4: dihydroxy-acid dehydratase (EC 4.2.1.9). Genes: ilvD (SAMN05661077_0937, A0A0N8PMS8), ilvD (SAMN05661077_0938, A0A0P9GHU9)
  (2R,3R)-2,3-dihydroxy-3-methylpentanoate = (S)-3-methyl-2-oxopentanoate + H2O [RHEA:27694]
  (2R)-2,3-dihydroxy-3-methylbutanoate = 3-methyl-2-oxobutanoate + H2O [RHEA:24809]
Step 4 of 4: branched-chain-amino-acid transaminase (EC 2.6.1.42). Genes: ilvE (SAMN05661077_1579, A0A0P9C823)
  L-valine + 2-oxoglutarate = 3-methyl-2-oxobutanoate + L-glutamate [RHEA:24813]
  L-leucine + 2-oxoglutarate = 4-methyl-2-oxopentanoate + L-glutamate [RHEA:18321]
  L-isoleucine + 2-oxoglutarate = (S)-3-methyl-2-oxopentanoate + L-glutamate [RHEA:24801]
